L-tryptophan biosynthesis in Kaistella jeonii

Class: Amino-acid biosynthesis. Proteins placed by automatic annotation (unreviewed entries).

Sub-pathway: L-tryptophan from chorismate
Step 3 of 5: phosphoribosylanthranilate isomerase (EC 5.3.1.24). Genes: trpF (OA86_09960, A0A0C1FL58)
  N-(5-phospho-beta-D-ribosyl)anthranilate = 1-(2-carboxyphenylamino)-1-deoxy-D-ribulose 5-phosphate [RHEA:21540]
Step 4 of 5: indole-3-glycerol-phosphate synthase (EC 4.1.1.48). Genes: trpC (OA86_09965, A0A0C1D4M2)
  1-(2-carboxyphenylamino)-1-deoxy-D-ribulose 5-phosphate + H(+) = (1S,2R)-1-C-(indol-3-yl)glycerol 3-phosphate + CO2 + H2O [RHEA:23476]
Step 5 of 5: tryptophan synthase (EC 4.2.1.20). Genes: trpB (OA86_09955, A0A0C1F9X2), trpA (OA86_09950, A0A0C1FA17)
  (1S,2R)-1-C-(indol-3-yl)glycerol 3-phosphate + L-serine = D-glyceraldehyde 3-phosphate + L-tryptophan + H2O [RHEA:10532]
